Lipid metabolism > fatty acid biosynthesis > citrate shuttle > MPC pyruvate carrier complex > component MPC1
Brassica oleracea, MapMan bin assignment (PLAZA 5.0)

Identifier: 5.1.1.5.1
Parent bin: Lipid metabolism > fatty acid biosynthesis > citrate shuttle > MPC pyruvate carrier complex

Genes assigned to this bin (3):
- BolC2t07008H
- BolC2t07013H
- BolC3t13613H
